Organism: Lotus japonicus
Source: MapMan bin assignment (PLAZA 5.0)

Genes assigned to this bin (1):
- Lj2g0016785

MapMan bin: Protein modification > targeting peptide maturation > endomembrane system > site-1 protease (S1P)
Identifier: 18.11.1.2
Parent bin: Protein modification > targeting peptide maturation > endomembrane system
